# Cytoskeleton organisation > nuclear dynamics > nuclear movement > SUN-WIP cytoskeleton-nucleoskeleton-linker complex > inner nuclear envelope component Cter-SUN

Organism: Marchantia polymorpha
Source: MapMan bin assignment (PLAZA 5.0)

Genes assigned to this bin (1):
- Mapoly0147s0033

Identifier: 20.4.2.1.1
Parent bin: Cytoskeleton organisation > nuclear dynamics > nuclear movement > SUN-WIP cytoskeleton-nucleoskeleton-linker complex
